Methionine Metabolism in Desulfovibrio aminophilus DSM 12254
Subsystem of EMBL GEMs Desulfovibrio aminophilus DSM 12254, a genome-scale metabolic model of Desulfovibrio aminophilus DSM 12254. It holds 8 reactions and 5 genes.
The model file names no subsystems; reactions are grouped by the subsystem or pathway that their identifiers have in BiGG, VMH, KEGG or MetaCyc, so a group may be only a fragment of its pathway.

reaction | equation | compartment | EC | gene rule | PMID
Adenosylhomocysteinase | S-Adenosyl-L-homocysteine + H2O <=> Adenosine + L-Homocysteine | cytosol | 3.3.1.1 | WP_034608627.1 | -
Methionine synthase | 5-Methyltetrahydrofolate + L-Homocysteine => H+ + L-Methionine + 5,6,7,8-Tetrahydrofolate | cytosol | 2.1.1.13 | WP_027176837.1 or WP_027177026.1 | -
Methionine adenosyltransferase | ATP + H2O + L-Methionine => S-Adenosyl-L-methionine + Phosphate + Diphosphate | cytosol | 2.5.1.6 | WP_027175118.1 | -
Methionine oxidation (spontaneous) | Hydrogen peroxide + L-Methionine => H2O + L-Methionine Sulfoxide | cytosol | - | none (spontaneous) | -
L-methionine-S-oxide reductase | L-Methionine Sulfoxide + Reduced thioredoxin => H2O + L-Methionine + Oxidized thioredoxin | cytosol | 1.8.4.14 | WP_034608404.1 | -
Methionine oxidation 2 (spontaneous) | Hydrogen peroxide + L-Methionine => H2O + L-methionine-R-sulfoxide | cytosol | - | none (spontaneous) | -
L-methionine-R-sulfoxide reductase | L-methionine-R-sulfoxide + Reduced thioredoxin => H2O + L-Methionine + Oxidized thioredoxin | cytosol | 1.8.4.14 | WP_034608404.1 | -
METS | 5-Methyltetrahydrofolate + L-Homocysteine => L-Methionine + 5,6,7,8-Tetrahydrofolate | cytosol | 2.1.1.13 | WP_027177026.1 | -

Genes: WP_034608627.1, WP_027175118.1, WP_027176837.1, WP_027177026.1, WP_034608404.1